Organism: Spirodela polyrhiza
Source: MapMan bin assignment (PLAZA 5.0)

Genes assigned to this bin (1):
- Spipo15G0010300

MapMan bin: Vesicle trafficking > ER export trafficking > Coat protein II (COPII) coatomer machinery > coat protein recruiting > guanyl-nucleotide exchange factor (Sec12)
Identifier: 22.1.1.2.2
Parent bin: Vesicle trafficking > ER export trafficking > Coat protein II (COPII) coatomer machinery > coat protein recruiting
